TRNA-queuosine biosynthesis in Enterococcus ureasiticus

Class: tRNA modification. Proteins placed by automatic annotation (unreviewed entries).

Member: tRNA-guanosine(34) preQ1 transglycosylase (EC 2.4.2.29). Genes: tgt (BCR21_09845, A0A1E5GFS5)
  7-aminomethyl-7-carbaguanine + guanosine(34) in tRNA = 7-aminomethyl-7-carbaguanosine(34) in tRNA + guanine [RHEA:24104]
Member: S-adenosylmethionine:tRNA ribosyltransferase-isomerase (EC 2.4.99.17). Genes: queA (BCR21_10035, A0A1E5GG16)
  7-aminomethyl-7-carbaguanosine(34) in tRNA + S-adenosyl-L-methionine = epoxyqueuosine(34) in tRNA + adenine + L-methionine + 2 H(+) [RHEA:32155]
Member: epoxyqueuosine reductase (EC 1.17.99.6). Genes: queH (BCR21_09975, A0A1E5GFV4)
  epoxyqueuosine(34) in tRNA + AH2 = queuosine(34) in tRNA + A + H2O [RHEA:32159]
